MapMan bin: Multi-process regulation > Programmed Cell Death (PCD) system > CPR5-CKI signalling pathway
Species: Olea europaea
Database: MapMan bin assignment (PLAZA 5.0)
Identifier: 27.2.9
Parent bin: Multi-process regulation > Programmed Cell Death (PCD) system
Child terms with annotated genes: Multi-process regulation > Programmed Cell Death (PCD) system > CPR5-CKI signalling pathway > regulatory nucleoporin (CPR5) (1); Multi-process regulation > Programmed Cell Death (PCD) system > CPR5-CKI signalling pathway > cyclin-dependent kinase inhibitor (SIM) (2)

Multi-process regulation > Programmed Cell Death (PCD) system > CPR5-CKI signalling pathway > regulatory nucleoporin (CPR5) (1):
Oeu056486.1

Multi-process regulation > Programmed Cell Death (PCD) system > CPR5-CKI signalling pathway > cyclin-dependent kinase inhibitor (SIM) (2):
Oeu032435.1 Oeu059829.1
